Pathway: GnRH secretion - Capricornis sumatraensis (Sumatran serow)
KEGG pathway csum04929
Organism: Capricornis sumatraensis (Sumatran serow) (Eukaryotes > Animals > Mammals > Artiodactyla)
Derived from the reference map by orthology, which does not show that the pathway is active here.
Class: Organismal Systems > Endocrine system

Interactions and regulation (reference wiring, genes placed by orthology):
CACNA1G/CACNA1H/CACNA1I is linked to TRPC1/TRPC4/TRPC5 (relation type not given).
GABBR1/GABBR2 is linked to KCNJ11 group (KCNJ11, KCNJ3, KCNJ6, KCNJ9, KCNJ5) (relation type not given).
Estradiol-17beta is linked to KISS1 (relation type not given).
KISS1 is linked to KISS1R (relation type not given).
KISS1R is linked to GNAQ/GNA11, PIK3R3 group (PIK3R3, PIK3R2, PIK3R1, PIK3CB, PIK3CA, PIK3CD) and ARRB2/ARRB1 (relation type not given).
GNAQ/GNA11 is linked to PLCB2 group (PLCB2, PLCB3, PLCB1, PLCB4) (relation type not given).
PLCB2 group is linked to Diacylglycerol and D-myo-Inositol 1,4,5-trisphosphate (relation type not given).
Diacylglycerol is linked to PRKCA/PRKCB/PRKCG, TRPC1/TRPC4/TRPC5 and KCNJ11 group (relation type not given).
PRKCA/PRKCB/PRKCG is linked to HRAS/KRAS/NRAS and KCNN1 group (KCNN1, KCNN2, KCNN3, KCNN4) (relation type not given).
HRAS/KRAS/NRAS is linked to RAF1 (relation type not given).
RAF1 is linked to MAP2K1/MAP2K2 (relation type not given).
MAP2K1/MAP2K2 is linked to MAPK3/MAPK1 (relation type not given).
MAPK3/MAPK1 is linked to GNRH1/138091127 [GNRH] (relation type not given).
D-myo-Inositol 1,4,5-trisphosphate is linked to ITPR1/ITPR2/ITPR3 (relation type not given).
ITPR1/ITPR2/ITPR3 is linked to Calcium cation (relation type not given).
Calcium cation is linked to PRKCA/PRKCB/PRKCG (relation type not given).
ARRB2/ARRB1 is linked to MAPK3/MAPK1 (relation type not given).
PIK3R3 group is linked to AKT3/AKT1/AKT2 (relation type not given).
AKT3/AKT1/AKT2 is linked to GNRH1/138091127 [GNRH] (relation type not given).
Testosterone is linked to KISS1 (relation type not given).
Estradiol-17beta is linked to ESR2 and GPER1 (relation type not given).
ESR2 is linked to CACNA1G, CACNA1H and CACNA1I (relation type not given).

Genes:
PIK3CB (138077632): phosphatidylinositol-4,5-bisphosphate 3-kinase catalytic subunit alpha/beta/delta [K00922; EC 2.7.1.153]
PIK3CA (138078664): phosphatidylinositol-4,5-bisphosphate 3-kinase catalytic subunit alpha/beta/delta [K00922; EC 2.7.1.153]
PIK3CD (138090579): phosphatidylinositol-4,5-bisphosphate 3-kinase catalytic subunit alpha/beta/delta [K00922; EC 2.7.1.153]
PIK3R3 (138072990): phosphoinositide-3-kinase regulatory subunit alpha/beta/delta [K02649]
PIK3R2 (138085299): phosphoinositide-3-kinase regulatory subunit alpha/beta/delta [K02649]
PIK3R1 (138094606): phosphoinositide-3-kinase regulatory subunit alpha/beta/delta [K02649]
PRKCA (138084383): classical protein kinase C alpha type [K02677; EC 2.7.11.13]
HRAS (138083238): GTPase HRas [K02833]
GPER1 (138076792): G-protein coupled estrogen receptor 1 [K04246]
RAF1 (138087579): RAF proto-oncogene serine/threonine-protein kinase [K04366; EC 2.7.11.1]
MAP2K1 (138071502): mitogen-activated protein kinase kinase 1 [K04368; EC 2.7.12.2]
MAP2K2 (138085478): mitogen-activated protein kinase kinase 2 [K04369; EC 2.7.12.2]
MAPK3 (138075362): mitogen-activated protein kinase 1/3 [K04371; EC 2.7.11.24]
MAPK1 (138093481): mitogen-activated protein kinase 1/3 [K04371; EC 2.7.11.24]
ARRB2 (138084303): beta-arrestin [K04439]
ARRB1 (138093223): beta-arrestin [K04439]
AKT3 (138090166): RAC serine/threonine-protein kinase [K04456; EC 2.7.11.1]
AKT1 (138095368): RAC serine/threonine-protein kinase [K04456; EC 2.7.11.1]
AKT2 (138095815): RAC serine/threonine-protein kinase [K04456; EC 2.7.11.1]
GABBR1 (138069687): gamma-aminobutyric acid type B receptor [K04615]
GABBR2 (138081236): gamma-aminobutyric acid type B receptor [K04615]
GNAQ (138080830): guanine nucleotide-binding protein G(q) subunit alpha [K04634]
GNA11 (138086072): guanine nucleotide-binding protein subunit alpha-11 [K04635]
CACNA1C (138078794): voltage-dependent calcium channel L type alpha-1C [K04850]
CACNA1D (138087199): voltage-dependent calcium channel L type alpha-1D [K04851]
CACNA1F (138071510): voltage-dependent calcium channel L type alpha-1F [K04853]
CACNA1G (138084001): voltage-dependent calcium channel T type alpha-1G [K04854]
CACNA1H (138075401): voltage-dependent calcium channel T type alpha-1H [K04855]
CACNA1I (138078114): voltage-dependent calcium channel T type alpha-1I [K04856]
CACNA1S (138090121): voltage-dependent calcium channel L type alpha-1S [K04857]
KCNN1 (138085957): potassium intermediate/small conductance calcium-activated channel subfamily N member 1 [K04942]
KCNN2 (138073676): potassium intermediate/small conductance calcium-activated channel subfamily N member 2 [K04943]
KCNN3 (138073479): potassium intermediate/small conductance calcium-activated channel subfamily N member 3 [K04944]
KCNN4 (138096724): potassium intermediate/small conductance calcium-activated channel subfamily N member 4 [K04945]
HCN1 (138094597): hyperpolarization activated cyclic nucleotide-gated potassium channel 1 [K04954]
HCN2 (138086105): hyperpolarization activated cyclic nucleotide-gated potassium channel 2 [K04955]
HCN3 (138073080): hyperpolarization activated cyclic nucleotide-gated potassium channel 3 [K04956]
ITPR1 (138086972): inositol 1,4,5-triphosphate receptor type 1 [K04958]
ITPR2 (138077868): inositol 1,4,5-triphosphate receptor type 2 [K04959]
ITPR3 (138069408): inositol 1,4,5-triphosphate receptor type 3 [K04960]
TRPC1 (138088617): transient receptor potential cation channel subfamily C member 1 [K04964]
TRPC4 (138088985): transient receptor potential cation channel subfamily C member 4 [K04967]
TRPC5 (138070962): transient receptor potential cation channel subfamily C member 5 [K04968]
KCNJ3 (138076791): potassium inwardly-rectifying channel subfamily J member 3 [K04997]
KCNJ5 (138083460): potassium inwardly-rectifying channel subfamily J member 5 [K04999]
KCNJ6 (138085338): potassium inwardly-rectifying channel subfamily J member 6 [K05000]
KCNJ9 (138073975): potassium inwardly-rectifying channel subfamily J member 9 [K05002]
KCNJ11 (138092959): potassium inwardly-rectifying channel subfamily J member 11 [K05004]
GNRH1 (138081535): gonadotropin-releasing hormone [K05252]
138091127: gonadotropin-releasing hormone [K05252]
PLCB2 (138074402): phosphatidylinositol phospholipase C, beta [K05858; EC 3.1.4.11]
PLCB3 (138082666): phosphatidylinositol phospholipase C, beta [K05858; EC 3.1.4.11]
PLCB1 (138091567): phosphatidylinositol phospholipase C, beta [K05858; EC 3.1.4.11]
PLCB4 (138091774): phosphatidylinositol phospholipase C, beta [K05858; EC 3.1.4.11]
SPP1 (138081735): secreted phosphoprotein 1 [K06250]
KRAS (138079170): GTPase KRas [K07827]
NRAS (138070578): GTPase NRas [K07828]
KISS1R (138086537): KISS1 receptor [K08374]
LHB (138096644): lutropin subunit beta [K08521]
CGA (138089885): glycoprotein hormones alpha chain [K08522]
ESR2 (138073231): estrogen receptor beta [K08551]
PRKCB (138077147): classical protein kinase C beta type [K19662; EC 2.7.11.13]
PRKCG (138095850): classical protein kinase C gamma type [K19663; EC 2.7.11.13]
KISS1 (138090832): metastasis-suppressor KiSS-1 [K23140]
